Transport, extracellular in Arcanobacterium urinimassiliense Marseille P3248
Subsystem of EMBL GEMs Arcanobacterium urinimassiliense Marseille P3248, a genome-scale metabolic model of Arcanobacterium urinimassiliense Marseille P3248. It holds 34 reactions and 22 genes.
The model file names no subsystems; reactions are grouped by the subsystem or pathway that their identifiers have in BiGG, VMH, KEGG or MetaCyc, so a group may be only a fragment of its pathway.

1. 4 aminobutyrate reversible transport in via proton symport
   4-Aminobutanoate [extracellular space] + H+ [extracellular space] ⇌ 4-Aminobutanoate [cytosol] + H+ [cytosol]
   Genes: WP_084790063.1

2. Acetaldehyde reversible transport
   Acetaldehyde [extracellular space] ⇌ Acetaldehyde [cytosol]
   Genes: none (spontaneous)

3. L alanine reversible transport via proton symport
   L-Alanine [extracellular space] + H+ [extracellular space] ⇌ L-Alanine [cytosol] + H+ [cytosol]
   Genes: WP_073995736.1 or WP_073995739.1 or WP_073996337.1

4. Benzoate transport (diffusion)
   Benzoate [extracellular space] ⇌ Benzoate [cytosol]
   Genes: none (spontaneous)

5. CO2 transporter via diffusion
   CO2 [extracellular space] ⇌ CO2 [cytosol]
   Genes: none (spontaneous)

6. Deoxyadenosine transport in via proton symport
   Deoxyadenosine [extracellular space] + H+ [extracellular space] → Deoxyadenosine [cytosol] + H+ [cytosol]
   Genes: WP_073996751.1

7. M-diaminopimelic acid ABC transport
   ATP [cytosol] + H2O [cytosol] + Meso-2,6-Diaminoheptanedioate [extracellular space] → Meso-2,6-Diaminoheptanedioate [cytosol] + ADP [cytosol] + H+ [cytosol] + Phosphate [cytosol]

8. Ethanolamine transport via diffusion  extracellular
   Ethanolamine [extracellular space] ⇌ Ethanolamine [cytosol]

9. Glycine reversible transport via proton symport
   Glycine [extracellular space] + H+ [extracellular space] ⇌ Glycine [cytosol] + H+ [cytosol]
   Genes: WP_073995736.1 or WP_084790063.1

10. Guanosine transport in via proton symport
   Guanosine [extracellular space] + H+ [extracellular space] → Guanosine [cytosol] + H+ [cytosol]
   Genes: WP_073996751.1

11. Guanine reversible transport via proton symport
   Guanine [extracellular space] + H+ [extracellular space] → Guanine [cytosol] + H+ [cytosol]
   Genes: WP_073995725.1

12. H2O transport via diffusion
   H2O [extracellular space] ⇌ H2O [cytosol]
   Genes: none (spontaneous)

13. H2St
   Hydrogen sulfide [extracellular space] ⇌ Hydrogen sulfide [cytosol]
   Genes: none (spontaneous)

14. Hypoxanthine reversible transport via proton symport
   H+ [extracellular space] + Hypoxanthine [extracellular space] → H+ [cytosol] + Hypoxanthine [cytosol]
   Genes: WP_073995725.1

15. L-idonate transport via proton symport, reversible, EC 3.6.3
   H+ [extracellular space] + L-Idonate [extracellular space] ⇌ H+ [cytosol] + L-Idonate [cytosol]
   Genes: WP_073995719.1

16. Indole transport via proton symport, reversible
   H+ [extracellular space] + Indole [extracellular space] ⇌ H+ [cytosol] + Indole [cytosol]

17. Potassium reversible transport  via proton symport
   H+ [extracellular space] + Potassium [extracellular space] → H+ [cytosol] + Potassium [cytosol]
   Genes: WP_073996723.1 or (WP_073996120.1 and WP_073996723.1) or (WP_073996121.1 and WP_073997033.1)

18. Lactose transport via proton symport
   H+ [extracellular space] + Lactose [extracellular space] ⇌ H+ [cytosol] + Lactose [cytosol]

19. L lactate reversible transport via proton symport
   H+ [extracellular space] + L-Lactate [extracellular space] ⇌ H+ [cytosol] + L-Lactate [cytosol]
   Genes: WP_073995712.1

20. L lysine reversible transport via proton symport
   H+ [extracellular space] + L-Lysine [extracellular space] → H+ [cytosol] + L-Lysine [cytosol]
   Genes: WP_073996237.1

21. Melibiose transport in via symport
   H+ [extracellular space] + Melibiose [extracellular space] → H+ [cytosol] + Melibiose [cytosol]
   Genes: WP_073996117.1

22. Nicotinic acid transport
   Nicotinate [extracellular space] → Nicotinate [cytosol]

23. Sodium proton antiporter  HNA is 11
   Sodium [cytosol] + H+ [extracellular space] → H+ [cytosol] + Sodium [extracellular space]
   Genes: WP_073996809.1 or WP_073996810.1 or WP_073996811.1 or WP_073997042.1 or WP_084790008.1

24. Ammonia reversible transport
   Ammonium [extracellular space] ⇌ Ammonium [cytosol]
   Genes: none (spontaneous)

25. NMN transport via NMN glycohydrolase, EC 3.2.2.14
   H2O [cytosol] + NMN [extracellular space] → H+ [cytosol] + Nicotinamide [cytosol] + Alpha-D-Ribose 5-phosphate [cytosol]

26. O2 transport  diffusion
   O2 [extracellular space] ⇌ O2 [cytosol]
   Genes: none (spontaneous)

27. Phosphate reversible transport via symport
   H+ [extracellular space] + Phosphate [extracellular space] ⇌ H+ [cytosol] + Phosphate [cytosol]
   Genes: WP_073996762.1

28. Pantothenate sodium symporter
   Sodium [extracellular space] + (R)-Pantothenate [extracellular space] ⇌ Sodium [cytosol] + (R)-Pantothenate [cytosol]

29. L proline reversible transport via proton symport
   H+ [extracellular space] + L-Proline [extracellular space] ⇌ H+ [cytosol] + L-Proline [cytosol]
   Genes: WP_073995724.1 or WP_073996111.1 or WP_084790063.1

30. Na+/Proline-L symporter
   Sodium [extracellular space] + L-Proline [extracellular space] → Sodium [cytosol] + L-Proline [cytosol]
   Genes: WP_073996111.1

31. Pyruvate transport in via proton symport
   H+ [extracellular space] + Pyruvate [extracellular space] ⇌ H+ [cytosol] + Pyruvate [cytosol]
   Genes: WP_073995712.1

32. Succinate transport via proton symport
   H+ [extracellular space] + Succinate [extracellular space] ⇌ H+ [cytosol] + Succinate [cytosol]

33. Thiamine transport in via proton symport
   H+ [extracellular space] + Thiamin [extracellular space] → H+ [cytosol] + Thiamin [cytosol]

34. Xanthosine transport in via proton symport
   H+ [extracellular space] + Xanthosine [extracellular space] ⇌ H+ [cytosol] + Xanthosine [cytosol]
   Genes: WP_073996751.1